Glycogen biosynthesis in Candidatus Rhodoluna planktonica

Class: Glycan biosynthesis. Proteins placed by automatic annotation (unreviewed entries).

Member: glucose-1-phosphate adenylyltransferase (EC 2.7.7.27). Genes: glgC (A4Z71_03875, A0A1D9DZ93)
  alpha-D-glucose 1-phosphate + ATP + H(+) = ADP-alpha-D-glucose + diphosphate [RHEA:12120]
Other members. Genes: glgB (A4Z71_02475, A0A1D9DYK0)
